Galactose metabolism in Pseudoblastomonas halimionae

Class: Carbohydrate metabolism. Proteins placed by automatic annotation (unreviewed entries).

Member: UDP-glucose 4-epimerase (EC 5.1.3.2). Genes: galE (GRI68_08680, A0A6I4U5S8)
  UDP-alpha-D-glucose = UDP-alpha-D-galactose [RHEA:22168]
